Fatty acid biosynthesis in Aquiluna borgnonia

Class: Lipid metabolism. Proteins placed by automatic annotation (unreviewed entries).

Member: beta-ketoacyl-[acyl-carrier-protein] synthase III (EC 2.3.1.180). Genes: fabH (HRU87_03155, A0A7D4UJX5)
  malonyl-[ACP] + acetyl-CoA + H(+) = 3-oxobutanoyl-[ACP] + CO2 + CoA [RHEA:12080]
Member: beta-ketoacyl-[acyl-carrier-protein] synthase I (EC 2.3.1.41); beta-ketoacyl-[acyl-carrier-protein] synthase II (EC 2.3.1.179). Genes: fabF (HRU87_03145, A0A7D4UAP9)
  a fatty acyl-[ACP] + malonyl-[ACP] + H(+) = a 3-oxoacyl-[ACP] + holo-[ACP] + CO2 [RHEA:22836]
  (9Z)-hexadecenoyl-[ACP] + malonyl-[ACP] + H(+) = 3-oxo-(11Z)-octadecenoyl-[ACP] + holo-[ACP] + CO2 [RHEA:55040]
Other members. Genes: acpP (HRU87_03150, A0A7D4ULK9)
